Pyridoxine 5'-phosphate biosynthesis in Myroides odoratus

Class: Cofactor biosynthesis. Proteins placed by automatic annotation (unreviewed entries).

Sub-pathway: pyridoxine 5'-phosphate from D-erythrose 4-phosphate
Step 3 of 5: phosphoserine transaminase (EC 2.6.1.52). Genes: serC_1 (NCTC11179_00736, A0A378RJH9), serC_2 (NCTC11179_01765, A0A378RMD7)
  O-phospho-L-serine + 2-oxoglutarate = 3-phosphooxypyruvate + L-glutamate [RHEA:14329]
  4-(phosphooxy)-L-threonine + 2-oxoglutarate = (R)-3-hydroxy-2-oxo-4-phosphooxybutanoate + L-glutamate [RHEA:16573]
Step 5 of 5: pyridoxine 5'-phosphate synthase (EC 2.6.99.2). Genes: pdxJ (NCTC11179_03367, A0A378U5V3)
  3-amino-2-oxopropyl phosphate + 1-deoxy-D-xylulose 5-phosphate = pyridoxine 5'-phosphate + phosphate + 2 H2O + H(+) [RHEA:15265]
